EMBL GEMs Facklamia ignava CCUG 37419: Transport, Inner Membrane
Organism: Facklamia ignava CCUG 37419
51 reactions and 25 genes.
The model file names no subsystems; reactions are grouped by the subsystem or pathway that their identifiers have in BiGG, VMH, KEGG or MetaCyc, so a group may be only a fragment of its pathway.

reaction | equation | compartment | EC | gene rule | PMID
12DGR120tipp: 1,2 diacylglycerol transport via flipping (periplasm to cytoplasm, n-C12:0) | 1,2-Diacyl-sn-glycerol (didodecanoyl, n-C12:0) [periplasm] → 1,2-Diacyl-sn-glycerol (didodecanoyl, n-C12:0) [cytosol] | several | - | - | -
12DGR140tipp: 1,2 diacylglycerol transport via flipping (periplasm to cytoplasm, n-C14:0) | 1,2-Diacyl-sn-glycerol (ditetradecanoyl, n-C14:0) [periplasm] → 1,2-Diacyl-sn-glycerol (ditetradecanoyl, n-C14:0) [cytosol] | several | - | - | -
12DGR181tipp: 1,2 diacylglycerol transport via flipping (periplasm to cytoplasm, n-C18:1) | 1,2-Diacyl-sn-glycerol (dioctadec-11-enoyl, n-C18:1) [periplasm] → 1,2-Diacyl-sn-glycerol (dioctadec-11-enoyl, n-C18:1) [cytosol] | several | - | - | -
2AGPA180tipp: 2-Acyl-sn-glycero-3-phosphatidate (n-C18:0) transporter via facilitated diffusion (periplasm) | 2-octadecanoyl-sn-glycerol 3-phosphate [periplasm] → 2-octadecanoyl-sn-glycerol 3-phosphate [cytosol] | several | - | - | -
2AGPE120tipp: 2-Acyl-sn-glycero-3-phosphoethanolamine (n-C12:0) transporter via facilitated diffusion (periplasm) | 2-Acyl-sn-glycero-3-phosphoethanolamine (n-C12:0) [periplasm] → 2-Acyl-sn-glycero-3-phosphoethanolamine (n-C12:0) [cytosol] | several | - | - | -
2AGPE140tipp: 2-Acyl-sn-glycero-3-phosphoethanolamine (n-C14:0) transporter via facilitated diffusion (periplasm) | 2-Acyl-sn-glycero-3-phosphoethanolamine (n-C14:0) [periplasm] → 2-Acyl-sn-glycero-3-phosphoethanolamine (n-C14:0) [cytosol] | several | - | - | -
2AGPE141tipp: 2-Acyl-sn-glycero-3-phosphoethanolamine (n-C14:1) transporter via facilitated diffusion (periplasm) | 2-Acyl-sn-glycero-3-phosphoethanolamine (n-C14:1) [periplasm] → 2-Acyl-sn-glycero-3-phosphoethanolamine (n-C14:1) [cytosol] | several | - | - | -
2AGPE160tipp: 2-Acyl-sn-glycero-3-phosphoethanolamine (n-C16:0) transporter via facilitated diffusion (periplasm) | 2-Acyl-sn-glycero-3-phosphoethanolamine (n-C16:0) [periplasm] → 2-Acyl-sn-glycero-3-phosphoethanolamine (n-C16:0) [cytosol] | several | - | - | -
2AGPE161tipp: 2-Acyl-sn-glycero-3-phosphoethanolamine (n-C16:1) transporter via facilitated diffusion (periplasm) | 2-Acyl-sn-glycero-3-phosphoethanolamine (n-C16:1) [periplasm] → 2-Acyl-sn-glycero-3-phosphoethanolamine (n-C16:1) [cytosol] | several | - | - | -
2AGPE180tipp: 2-Acyl-sn-glycero-3-phosphoethanolamine (n-C18:0) transporter via facilitated diffusion (periplasm) | 2-Acyl-sn-glycero-3-phosphoethanolamine (n-C18:0) [periplasm] → 2-Acyl-sn-glycero-3-phosphoethanolamine (n-C18:0) [cytosol] | several | - | - | -
2AGPE181tipp: 2-Acyl-sn-glycero-3-phosphoethanolamine (n-C18:1) transporter via facilitated diffusion (periplasm) | 2-Acyl-sn-glycero-3-phosphoethanolamine (n-C18:1) [periplasm] → 2-Acyl-sn-glycero-3-phosphoethanolamine (n-C18:1) [cytosol] | several | - | - | -
2AGPG160tipp: 2-Acyl-sn-glycero-3-phosphoglycerol (n-C16:0) transporter via facilitated diffusion (periplasm) | 2-Acyl-sn-glycero-3-phosphoglycerol (n-C16:0) [periplasm] → 2-Acyl-sn-glycero-3-phosphoglycerol (n-C16:0) [cytosol] | several | - | - | -
2AGPG180tipp: 2-Acyl-sn-glycero-3-phosphoglycerol (n-C18:0) transporter via facilitated diffusion (periplasm) | 2-Acyl-sn-glycero-3-phosphoglycerol (n-C18:0) [periplasm] → 2-Acyl-sn-glycero-3-phosphoglycerol (n-C18:0) [cytosol] | several | - | - | -
2OBUTt2ipp: 2-oxobutanoate transport out via proton symport (periplasm) | 2-Oxobutanoate [cytosol] + H+ [cytosol] → H+ [periplasm] + 2-Oxobutanoate [periplasm] | several | - | - | -
4HOXPACt2pp: 4 hydroxyphenylacetate transport in via proton symport periplasm | H+ [periplasm] + 4-Hydroxyphenylacetate [periplasm] → H+ [cytosol] + 4-Hydroxyphenylacetate [cytosol] | several | - | - | -
5DGLCNt2rpp: 5-Dehydro-D-gluconate transport via proton symport, reversible (periplasm) | 5-Dehydro-D-gluconate [periplasm] + H+ [periplasm] ⇌ 5-Dehydro-D-gluconate [cytosol] + H+ [cytosol] | several | - | - | -
ACMUMptspp: N-acetylmuramate transport via PEP:Pyr PTS (periplasm) | Phosphoenolpyruvate [cytosol] + N-Acetylmuramate [periplasm] → N-acetylmuramate 6-phosphate [cytosol] + Pyruvate [cytosol] | several | - | - | -
ADEt2rpp: Adenine transport via proton symport (reversible) (periplasm) | Adenine [periplasm] + H+ [periplasm] ⇌ Adenine [cytosol] + H+ [cytosol] | several | - | WP_006700944.1 | -
ALAALAabcpp: D-alanyl-D-alanine (DalaDala) transport via ABC system (periplasm) | ATP [cytosol] + H2O [cytosol] + D-Alanyl-D-alanine [periplasm] → ADP [cytosol] + D-Alanyl-D-alanine [cytosol] + H+ [cytosol] + Phosphate [cytosol] | several | - | (WP_006701149.1 and WP_006701455.1 and WP_006701456.1 and WP_006701457.1 and WP_006701458.1) or (WP_006701149.1 and WP_006701455.1 and WP_006701456.1 and WP_006701457.1 and WP_006701659.1) or (WP_006701149.1 and WP_006701456.1 and WP_006701457.1 and WP_006701458.1 and WP_006701585.1) | -
ALAt4pp: L-alanine transport in via sodium symport (periplasm) | L-Alanine [periplasm] + Sodium [periplasm] → L-Alanine [cytosol] + Sodium [cytosol] | several | - | WP_006701088.1 | -
ALLTNt2rpp: Allantoin transport in via proton symport (periplasm) | Allantoin [periplasm] + H+ [periplasm] ⇌ Allantoin [cytosol] + H+ [cytosol] | several | - | WP_006701595.1 | -
CGLYabcpp: L-Cysteinylglycine (Cys-Gly) transport via ABC system (periplasm) | ATP [cytosol] + H2O [cytosol] + Cys-Gly [periplasm] → ADP [cytosol] + Cys-Gly [cytosol] + H+ [cytosol] + Phosphate [cytosol] | several | - | (WP_006701149.1 and WP_006701455.1 and WP_006701456.1 and WP_006701457.1 and WP_006701458.1) or (WP_006701149.1 and WP_006701455.1 and WP_006701456.1 and WP_006701457.1 and WP_006701659.1) or (WP_006701149.1 and WP_006701456.1 and WP_006701457.1 and WP_006701458.1 and WP_006701585.1) | -
DARBt3ipp: D-arabinose transport via proton antiport (periplasm) | H+ [periplasm] + D Arabinose [cytosol] → H+ [cytosol] + D Arabinose [periplasm] | several | - | WP_006701419.1 | -
FEENTER2tpp: Enterochelin transport2 via ABC system periplasm | ATP [cytosol] + Enterochelin [cytosol] + H2O [cytosol] → ADP [cytosol] + H+ [cytosol] + Phosphate [cytosol] + Enterochelin [periplasm] | several | - | WP_006701833.1 | -
GALabcpp: D-galactose transport via ABC system (periplasm) | ATP [cytosol] + H2O [cytosol] + D-Galactose [periplasm] → ADP [cytosol] + D-Galactose [cytosol] + H+ [cytosol] + Phosphate [cytosol] | several | 3.6.3.17 | WP_006701771.1 and WP_006701773.1 and WP_040443377.1 | -
GALCTNLt2pp: L-galactonate transport via proton symport (periplasm) | L-Galactonate [periplasm] + H+ [periplasm] → L-Galactonate [cytosol] + H+ [cytosol] | several | - | - | -
GLCabcpp: D-glucose transport via ABC system (periplasm) | ATP [cytosol] + H2O [cytosol] + D-Glucose [periplasm] → ADP [cytosol] + D-Glucose [cytosol] + H+ [cytosol] + Phosphate [cytosol] | several | 3.6.3.17 | WP_006701771.1 and WP_006701773.1 and WP_040443377.1 | -
GLCURt2rpp: D-glucuronate transport via proton symport, reversible (periplasm) | D-Glucuronate [periplasm] + H+ [periplasm] ⇌ D-Glucuronate [cytosol] + H+ [cytosol] | several | - | WP_006701799.1 | -
GLYC3Pabcpp: Sn-Glycerol 3-phosphate transport via ABC system (periplasm) | ATP [cytosol] + H2O [cytosol] + Glycerol 3-phosphate [periplasm] → ADP [cytosol] + Glycerol 3-phosphate [cytosol] + H+ [cytosol] + Phosphate [cytosol] | several | 3.6.3.20 | WP_006700718.1 and WP_006700721.1 and WP_006701678.1 and WP_006701680.1 | -
GLYt4pp: Glycine transport in via sodium symport (periplasm) | Glycine [periplasm] + Sodium [periplasm] → Glycine [cytosol] + Sodium [cytosol] | several | - | WP_006701088.1 | -
H2Otpp: H2O transport via diffusion (periplasm) | H2O [periplasm] ⇌ H2O [cytosol] | several | - | none (spontaneous) | -
MANGLYCptspp: 2-O-alpha-mannosyl-D-glycerate transport via PEP:Pyr PTS (periplasm) | Phosphoenolpyruvate [cytosol] + 2(alpha-D-Mannosyl)-D-glycerate [periplasm] → 2(alpha-D-Mannosyl-6-phosphate)-D-glycerate [cytosol] + Pyruvate [cytosol] | several | - | - | -
PA120abcpp: Phosphatidate transport via ABC system (n-C12:0, periplasm) | ATP [cytosol] + H2O [cytosol] + 1,2-didodecanoyl-sn-glycerol 3-phosphate [cytosol] → ADP [cytosol] + H+ [cytosol] + Phosphate [cytosol] + 1,2-didodecanoyl-sn-glycerol 3-phosphate [periplasm] | several | - | WP_006701382.1 or WP_006701834.1 | -
PA140abcpp: Phosphatidate transport via ABC system (n-C14:0, periplasm) | ATP [cytosol] + H2O [cytosol] + 1,2-ditetradecanoyl-sn-glycerol 3-phosphate [cytosol] → ADP [cytosol] + H+ [cytosol] + Phosphate [cytosol] + 1,2-ditetradecanoyl-sn-glycerol 3-phosphate [periplasm] | several | - | WP_006701382.1 or WP_006701834.1 | -
PA160abcpp: Phosphatidate transport via ABC system (n-C16:0, periplasm) | ATP [cytosol] + H2O [cytosol] + 1,2-dihexadecanoyl-sn-glycerol 3-phosphate [cytosol] → ADP [cytosol] + H+ [cytosol] + Phosphate [cytosol] + 1,2-dihexadecanoyl-sn-glycerol 3-phosphate [periplasm] | several | - | WP_006701382.1 or WP_006701834.1 | -
PA180abcpp: Phosphatidate transport via ABC system (n-C18:0, periplasm) | ATP [cytosol] + H2O [cytosol] + 1,2-dioctadecanoyl-sn-glycerol 3-phosphate [cytosol] → ADP [cytosol] + H+ [cytosol] + Phosphate [cytosol] + 1,2-dioctadecanoyl-sn-glycerol 3-phosphate [periplasm] | several | - | WP_006701382.1 or WP_006701834.1 | -
PA181abcpp: Phosphatidate transport via ABC system (n-C18:1, periplasm) | ATP [cytosol] + H2O [cytosol] + 1,2-dioctadec-11-enoyl-sn-glycerol 3-phosphate [cytosol] → ADP [cytosol] + H+ [cytosol] + Phosphate [cytosol] + 1,2-dioctadec-11-enoyl-sn-glycerol 3-phosphate [periplasm] | several | - | WP_006701382.1 or WP_006701834.1 | -
PE120abcpp: Phosphatidylethanolamine transport via ABC system (n-C12:0, periplasm) | ATP [cytosol] + H2O [cytosol] + Phosphatidylethanolamine (didodecanoyl, n-C12:0) [cytosol] → ADP [cytosol] + H+ [cytosol] + Phosphate [cytosol] + Phosphatidylethanolamine (didodecanoyl, n-C12:0) [periplasm] | several | - | WP_006701382.1 or WP_006701834.1 | -
PE140abcpp: Phosphatidylethanolamine transport via ABC system (n-C14:0, periplasm) | ATP [cytosol] + H2O [cytosol] + Phosphatidylethanolamine (ditetradecanoyl, n-C14:0) [cytosol] → ADP [cytosol] + H+ [cytosol] + Phosphate [cytosol] + Phosphatidylethanolamine (ditetradecanoyl, n-C14:0) [periplasm] | several | - | WP_006701382.1 or WP_006701834.1 | -
PE141abcpp: Phosphatidylethanolamine transport via ABC system (n-C14:1, periplasm) | ATP [cytosol] + H2O [cytosol] + Phosphatidylethanolamine (ditetradec-7-enoyl, n-C14:1) [cytosol] → ADP [cytosol] + H+ [cytosol] + Phosphate [cytosol] + Phosphatidylethanolamine (ditetradec-7-enoyl, n-C14:1) [periplasm] | several | - | WP_006701382.1 or WP_006701834.1 | -
PE160abcpp: Phosphatidylethanolamine transport via ABC system (n-C16:0, periplasm) | ATP [cytosol] + H2O [cytosol] + Phosphatidylethanolamine (dihexadecanoyl, n-C16:0) [cytosol] → ADP [cytosol] + H+ [cytosol] + Phosphate [cytosol] + Phosphatidylethanolamine (dihexadecanoyl, n-C16:0) [periplasm] | several | - | WP_006701382.1 or WP_006701834.1 | -
PE161abcpp: Phosphatidylethanolamine transport via ABC system (n-C16:1, periplasm) | ATP [cytosol] + H2O [cytosol] + Phosphatidylethanolamine (dihexadec-9enoyl, n-C16:1) [cytosol] → ADP [cytosol] + H+ [cytosol] + Phosphate [cytosol] + Phosphatidylethanolamine (dihexadec-9enoyl, n-C16:1) [periplasm] | several | - | WP_006701382.1 or WP_006701834.1 | -
PE180abcpp: Phosphatidylethanolamine transport via ABC system (n-C18:0, periplasm) | ATP [cytosol] + H2O [cytosol] + Phosphatidylethanolamine (dioctadecanoyl, n-C18:0) [cytosol] → ADP [cytosol] + H+ [cytosol] + Phosphate [cytosol] + Phosphatidylethanolamine (dioctadecanoyl, n-C18:0) [periplasm] | several | - | WP_006701382.1 or WP_006701834.1 | -
PE181abcpp: Phosphatidylethanolamine transport via ABC system (n-C18:1, periplasm) | ATP [cytosol] + H2O [cytosol] + Phosphatidylethanolamine (dioctadec-11-enoyl, n-C18:1) [cytosol] → ADP [cytosol] + H+ [cytosol] + Phosphate [cytosol] + Phosphatidylethanolamine (dioctadec-11-enoyl, n-C18:1) [periplasm] | several | - | WP_006701382.1 or WP_006701834.1 | -
PG160abcpp: Phosphatidylglycerol transport via ABC system (n-C16:0, periplasm) | ATP [cytosol] + H2O [cytosol] + Phosphatidylglycerol (dihexadecanoyl, n-C16:0) [cytosol] → ADP [cytosol] + H+ [cytosol] + Phosphate [cytosol] + Phosphatidylglycerol (dihexadecanoyl, n-C16:0) [periplasm] | several | - | WP_006701382.1 or WP_006701834.1 | -
PG180abcpp: Phosphatidylglycerol transport via ABC system (n-C18:0, periplasm) | ATP [cytosol] + H2O [cytosol] + Phosphatidylglycerol (dioctadecanoyl, n-C18:0) [cytosol] → ADP [cytosol] + H+ [cytosol] + Phosphate [cytosol] + Phosphatidylglycerol (dioctadecanoyl, n-C18:0) [periplasm] | several | - | WP_006701382.1 or WP_006701834.1 | -
PROGLYabcpp: L-Prolinylglycine (Pro-Gly) transport via ABC system (periplasm) | ATP [cytosol] + H2O [cytosol] + L-Prolinylglycine [periplasm] → ADP [cytosol] + H+ [cytosol] + Phosphate [cytosol] + L-Prolinylglycine [cytosol] | several | - | (WP_006701149.1 and WP_006701455.1 and WP_006701456.1 and WP_006701457.1 and WP_006701458.1) or (WP_006701149.1 and WP_006701455.1 and WP_006701456.1 and WP_006701457.1 and WP_006701659.1) or (WP_006701149.1 and WP_006701456.1 and WP_006701457.1 and WP_006701458.1 and WP_006701585.1) | -
PTRCabcpp: Putrescine transport via ABC system (periplasm) | ATP [cytosol] + H2O [cytosol] + Putrescine [periplasm] → ADP [cytosol] + H+ [cytosol] + Phosphate [cytosol] + Putrescine [cytosol] | several | 3.6.3.31 | WP_006701704.1 | -
SALCHS4abcpp: Salmochelin S4 transport via ABC system periplasm | ATP [cytosol] + H2O [cytosol] + Salmochelin-S4 [cytosol] → ADP [cytosol] + H+ [cytosol] + Phosphate [cytosol] + Salmochelin-S4 [periplasm] | several | - | WP_006701833.1 | -
GTHRDabc2pp: Glutathione export via ABC system (cytoplasm to periplasm) | ATP [cytosol] + Reduced glutathione [cytosol] + H2O [cytosol] → ADP [cytosol] + H+ [cytosol] + Phosphate [cytosol] + Reduced glutathione [periplasm] | several | - | WP_006701381.1 | -
GTHRDabcpp: Reduced glutathione via ABC system (periplasm) | ATP [cytosol] + H2O [cytosol] + Reduced glutathione [periplasm] → ADP [cytosol] + Reduced glutathione [cytosol] + H+ [cytosol] + Phosphate [cytosol] | several | - | (WP_006701149.1 and WP_006701456.1 and WP_006701457.1 and WP_006701458.1) or (WP_006701456.1 and WP_006701457.1 and WP_006701458.1 and WP_006701586.1) | -

Genes: WP_006700944.1, WP_006701149.1, WP_006701455.1, WP_006701456.1, WP_006701457.1, WP_006701458.1, WP_006701659.1, WP_006701585.1, WP_006701088.1, WP_006701595.1, WP_006701419.1, WP_006701833.1, WP_006701771.1, WP_006701773.1, WP_040443377.1, WP_006701799.1, WP_006700718.1, WP_006700721.1, WP_006701678.1, WP_006701680.1, WP_006701381.1, WP_006701586.1, WP_006701382.1, WP_006701834.1, WP_006701704.1